Protein pupylation in Streptomyces dysideae

Class: Protein modification. Proteins placed by automatic annotation (unreviewed entries).

Other members. Genes: pafA (AQJ91_38920, A0A101USA3)
